Organism: Juglans regia
Source: PlantRegMap
Method: promoter scan with the factor's binding motif, no further support

Genes with the motif in their promoter (212):
WALNUT_00000097, WALNUT_00000830, WALNUT_00000963, WALNUT_00000973, WALNUT_00001007, WALNUT_00001014, WALNUT_00001048, WALNUT_00001190, WALNUT_00001296, WALNUT_00001301, WALNUT_00001476, WALNUT_00001592, WALNUT_00001956, WALNUT_00002328, WALNUT_00002344, WALNUT_00002349, WALNUT_00002417, WALNUT_00002587, WALNUT_00002594, WALNUT_00002952, WALNUT_00003431, WALNUT_00003590, WALNUT_00003776, WALNUT_00003933, WALNUT_00003934,
WALNUT_00004155, WALNUT_00004163, WALNUT_00004703, WALNUT_00005030, WALNUT_00005087, WALNUT_00005144, WALNUT_00005308, WALNUT_00005480, WALNUT_00005654, WALNUT_00005669, WALNUT_00005708, WALNUT_00005790, WALNUT_00005814, WALNUT_00006056, WALNUT_00006063, WALNUT_00006083, WALNUT_00006335, WALNUT_00006371, WALNUT_00006514, WALNUT_00006551, WALNUT_00007029, WALNUT_00007243, WALNUT_00007583, WALNUT_00007584, WALNUT_00007615,
WALNUT_00008036, WALNUT_00008126, WALNUT_00008263, WALNUT_00008288, WALNUT_00008389, WALNUT_00008639, WALNUT_00009226, WALNUT_00009350, WALNUT_00009547, WALNUT_00009562, WALNUT_00009585, WALNUT_00009650, WALNUT_00009942, WALNUT_00010237, WALNUT_00010276, WALNUT_00010315, WALNUT_00010682, WALNUT_00010809, WALNUT_00010834, WALNUT_00010871, WALNUT_00010988, WALNUT_00011109, WALNUT_00011186, WALNUT_00011193, WALNUT_00011255,
WALNUT_00011256, WALNUT_00011266, WALNUT_00011287, WALNUT_00011409, WALNUT_00011459, WALNUT_00011656, WALNUT_00011729, WALNUT_00011760, WALNUT_00011820, WALNUT_00012051, WALNUT_00012300, WALNUT_00012328, WALNUT_00012779, WALNUT_00012960, WALNUT_00013150, WALNUT_00013194, WALNUT_00013437, WALNUT_00013500, WALNUT_00013531, WALNUT_00013684, WALNUT_00013813, WALNUT_00013946, WALNUT_00014063, WALNUT_00014432, WALNUT_00014558,
WALNUT_00014635, WALNUT_00014859, WALNUT_00015042, WALNUT_00015087, WALNUT_00015163, WALNUT_00015272, WALNUT_00015348, WALNUT_00015432, WALNUT_00015669, WALNUT_00015880, WALNUT_00016139, WALNUT_00016171, WALNUT_00016264, WALNUT_00016320, WALNUT_00016341, WALNUT_00016451, WALNUT_00016599, WALNUT_00016817, WALNUT_00017262, WALNUT_00017271, WALNUT_00017495, WALNUT_00017612, WALNUT_00017828, WALNUT_00017829, WALNUT_00017932,
WALNUT_00018164, WALNUT_00018243, WALNUT_00018306, WALNUT_00018462, WALNUT_00018543, WALNUT_00019236, WALNUT_00019525, WALNUT_00019671, WALNUT_00019923, WALNUT_00020161, WALNUT_00020182, WALNUT_00020309, WALNUT_00020549, WALNUT_00020720, WALNUT_00020724, WALNUT_00020800, WALNUT_00020894, WALNUT_00020973, WALNUT_00021422, WALNUT_00021437, WALNUT_00021723, WALNUT_00021779, WALNUT_00022048, WALNUT_00022210, WALNUT_00023009,
WALNUT_00023231, WALNUT_00023459, WALNUT_00023671, WALNUT_00023700, WALNUT_00023704, WALNUT_00023808, WALNUT_00023856, WALNUT_00024001, WALNUT_00024036, WALNUT_00024047, WALNUT_00024116, WALNUT_00024252, WALNUT_00024485, WALNUT_00024486, WALNUT_00024581, WALNUT_00024688, WALNUT_00024837, WALNUT_00024967, WALNUT_00025075, WALNUT_00025136, WALNUT_00025420, WALNUT_00025522, WALNUT_00025628, WALNUT_00025876, WALNUT_00025915,
WALNUT_00026495, WALNUT_00026558, WALNUT_00026561, WALNUT_00026748, WALNUT_00026749, WALNUT_00026803, WALNUT_00026820, WALNUT_00026835, WALNUT_00027144, WALNUT_00027385, WALNUT_00027556, WALNUT_00027755, WALNUT_00027883, WALNUT_00027921, WALNUT_00028060, WALNUT_00028073, WALNUT_00028074, WALNUT_00028075, WALNUT_00028139, WALNUT_00028442, WALNUT_00028514, WALNUT_00028954, WALNUT_00029253, WALNUT_00029361, WALNUT_00029887,
WALNUT_00030052, WALNUT_00030399, WALNUT_00030519, WALNUT_00030610, WALNUT_00030612, WALNUT_00030864, WALNUT_00031079, WALNUT_00031155, WALNUT_00031181, WALNUT_00031857, WALNUT_00032349, WALNUT_00032396

Regulon: WALNUT_00019572 targets
